# M569_00345 targets

Organism: Genlisea aurea
Source: PlantRegMap
Method: promoter scan with the factor's binding motif, no further support

Genes with the motif in their promoter (304):
M569_00004, M569_00022, M569_00044, M569_00053, M569_00080, M569_00163, M569_00281, M569_00283, M569_00387, M569_00390, M569_00441, M569_00490, M569_00601, M569_00651, M569_00693, M569_00890, M569_01046, M569_01114, M569_01208, M569_01324, M569_01335, M569_01338, M569_01375, M569_01413, M569_01433,
M569_01434, M569_01439, M569_01609, M569_01611, M569_01624, M569_01637, M569_01638, M569_01643, M569_01664, M569_01737, M569_01764, M569_01814, M569_01841, M569_01856, M569_01872, M569_01882, M569_01895, M569_01911, M569_01932, M569_01934, M569_01946, M569_01974, M569_02019, M569_02076, M569_02086,
M569_02168, M569_02179, M569_02318, M569_02431, M569_02464, M569_02543, M569_02558, M569_02615, M569_02616, M569_02726, M569_02775, M569_02790, M569_02791, M569_02886, M569_02909, M569_03137, M569_03336, M569_03366, M569_03446, M569_03475, M569_03528, M569_03570, M569_03654, M569_03679, M569_03811,
M569_03817, M569_03831, M569_03876, M569_03982, M569_03998, M569_04012, M569_04017, M569_04076, M569_04155, M569_04241, M569_04399, M569_04555, M569_04567, M569_04570, M569_04599, M569_04604, M569_04732, M569_04986, M569_05000, M569_05045, M569_05153, M569_05155, M569_05160, M569_05298, M569_05375,
M569_05416, M569_05418, M569_05434, M569_05436, M569_05492, M569_05640, M569_05694, M569_05736, M569_05825, M569_05852, M569_05975, M569_06003, M569_06046, M569_06143, M569_06167, M569_06180, M569_06182, M569_06216, M569_06246, M569_06265, M569_06266, M569_06329, M569_06408, M569_06462, M569_06465,
M569_06573, M569_06664, M569_06691, M569_06757, M569_06764, M569_06781, M569_06817, M569_06903, M569_06936, M569_07021, M569_07137, M569_07151, M569_07228, M569_07281, M569_07304, M569_07368, M569_07409, M569_07500, M569_07506, M569_07558, M569_07564, M569_07702, M569_07836, M569_07848, M569_07853,
M569_07952, M569_07954, M569_08006, M569_08037, M569_08064, M569_08125, M569_08152, M569_08213, M569_08223, M569_08317, M569_08363, M569_08370, M569_08450, M569_08567, M569_08572, M569_08611, M569_08778, M569_08812, M569_08815, M569_08830, M569_08902, M569_08949, M569_09004, M569_09025, M569_09072,
M569_09114, M569_09238, M569_09362, M569_09496, M569_09516, M569_09561, M569_09575, M569_09598, M569_09625, M569_09662, M569_09712, M569_09717, M569_09756, M569_09767, M569_09854, M569_09892, M569_10042, M569_10070, M569_10110, M569_10344, M569_10371, M569_10425, M569_10443, M569_10480, M569_10507,
M569_10509, M569_10516, M569_10600, M569_10607, M569_10635, M569_10702, M569_10736, M569_10980, M569_11019, M569_11158, M569_11315, M569_11371, M569_11396, M569_11406, M569_11427, M569_11554, M569_11594, M569_11628, M569_11629, M569_11645, M569_11673, M569_11678, M569_11731, M569_11891, M569_11910,
M569_12009, M569_12118, M569_12203, M569_12206, M569_12218, M569_12248, M569_12464, M569_12593, M569_12612, M569_12620, M569_12621, M569_12765, M569_12959, M569_13155, M569_13292, M569_13328, M569_13377, M569_13448, M569_13670, M569_13699, M569_13775, M569_13960, M569_13961, M569_14057, M569_14171,
M569_14196, M569_14210, M569_14539, M569_14924, M569_14957, M569_14993, M569_15115, M569_15221, M569_15237, M569_15285, M569_15304, M569_15313, M569_15344, M569_15370, M569_15493, M569_15653, M569_15655, M569_15678, M569_15754, M569_15773, M569_15869, M569_15870, M569_15953, M569_15999, M569_16007,
M569_16153, M569_16203, M569_16293, M569_16370, M569_16411, M569_16426, M569_16475, M569_16487, M569_16501, M569_16528, M569_16553, M569_16633, M569_16636, M569_16677, M569_16735, M569_16798, M569_16805, M569_16810, M569_16979, M569_17060, M569_17171, M569_17318, M569_17347, M569_17381, M569_17452,
M569_17561, M569_17628, M569_17629, M569_17639
